L-methionine biosynthesis via de novo pathway in Senegalimassilia anaerobia

Class: Amino-acid biosynthesis. Proteins placed by automatic annotation (unreviewed entries).

Sub-pathway: L-homoserine from L-aspartate
Step 1 of 3: aspartate kinase (EC 2.7.2.4). Genes: C1880_02460 (A0A369LC41)
  L-aspartate + ATP = 4-phospho-L-aspartate + ADP [RHEA:23776]
Step 2 of 3: aspartate-semialdehyde dehydrogenase (EC 1.2.1.11). Genes: asd (C1880_02465, A0A369LAJ8)
  L-aspartate 4-semialdehyde + phosphate + NADP(+) = 4-phospho-L-aspartate + NADPH + H(+) [RHEA:24284]
Step 3 of 3: homoserine dehydrogenase (EC 1.1.1.3). Genes: C1880_02240 (A0A369LBA5)
  L-homoserine + NAD(+) = L-aspartate 4-semialdehyde + NADH + H(+) [RHEA:15757]
  L-homoserine + NADP(+) = L-aspartate 4-semialdehyde + NADPH + H(+) [RHEA:15761]

Sub-pathway: L-methionine from L-homocysteine (MetH route)
Step 1 of 1: methionine synthase (EC 2.1.1.13). Genes: C1880_09570 (A0A369L1Z9)
  (6S)-5-methyl-5,6,7,8-tetrahydrofolate + L-homocysteine = (6S)-5,6,7,8-tetrahydrofolate + L-methionine [RHEA:11172]

Sub-pathway: O-acetyl-L-homoserine from L-homoserine
Step 1 of 1: homoserine O-acetyltransferase (EC 2.3.1.31). Genes: metAA (C1880_02260, A0A369LBR0)
  L-homoserine + acetyl-CoA = O-acetyl-L-homoserine + CoA [RHEA:13701]
